L-histidine biosynthesis in Microbacterium azadirachtae

Class: Amino-acid biosynthesis. Proteins placed by automatic annotation (unreviewed entries).

Sub-pathway: L-histidine from 5-phospho-alpha-D-ribose 1-diphosphate
Step 1 of 9: ATP phosphoribosyltransferase (EC 2.4.2.17). Genes: hisG (RL72_03356, A0A0F0KEP1), hisG (RS86_03023, A0A0F0LGF4)
  1-(5-phospho-beta-D-ribosyl)-ATP + diphosphate = 5-phospho-alpha-D-ribose 1-diphosphate + ATP [RHEA:18473]
Step 2 of 9: phosphoribosyl-ATP diphosphatase (EC 3.6.1.31). Genes: hisE (RS86_03022, A0A0F0LF49)
  1-(5-phospho-beta-D-ribosyl)-ATP + H2O = 1-(5-phospho-beta-D-ribosyl)-5'-AMP + diphosphate + H(+) [RHEA:22828]
Step 3 of 9: phosphoribosyl-AMP cyclohydrolase (EC 3.5.4.19); phosphoribosyl-ATP diphosphatase (EC 3.6.1.31). Genes: hisI (RL72_03358, A0A0F0KI00), hisI (RS86_03025, A0A0F0LJQ1)
  1-(5-phospho-beta-D-ribosyl)-5'-AMP + H2O = 1-(5-phospho-beta-D-ribosyl)-5-[(5-phospho-beta-D-ribosylamino)methylideneamino]imidazole-4-carboxamide [RHEA:20049]
  1-(5-phospho-beta-D-ribosyl)-ATP + H2O = 1-(5-phospho-beta-D-ribosyl)-5'-AMP + diphosphate + H(+) [RHEA:22828]
Step 4 of 9: 1-(5-phosphoribosyl)-5-[(5-phosphoribosylamino)methylideneamino]imidazole-4-carboxamide isomerase (EC 5.3.1.16). Genes: priA_1 (RL72_01114, A0A0F0L0H5), priA_1 (RS86_02249, A0A0F0LIN2)
  1-(5-phospho-beta-D-ribosyl)-5-[(5-phospho-beta-D-ribosylamino)methylideneamino]imidazole-4-carboxamide = 5-[(5-phospho-1-deoxy-D-ribulos-1-ylimino)methylamino]-1-(5-phospho-beta-D-ribosyl)imidazole-4-carboxamide [RHEA:15469]
Step 5 of 9: imidazole glycerol-phosphate synthase (EC 4.3.2.10). Genes: hisF (RL72_03357, A0A0F0KFH5), hisF (RS86_03024, A0A0F0LHJ9)
  5-[(5-phospho-1-deoxy-D-ribulos-1-ylimino)methylamino]-1-(5-phospho-beta-D-ribosyl)imidazole-4-carboxamide + L-glutamine = D-erythro-1-(imidazol-4-yl)glycerol 3-phosphate + 5-amino-1-(5-phospho-beta-D-ribosyl)imidazole-4-carboxamide + L-glutamate + H(+) [RHEA:24793]
Step 5 of 9: imidazole glycerol-phosphate synthase (EC 4.3.2.10); glutaminase (EC 3.5.1.2). Genes: hisH (RL72_01115, A0A0F0L1F4), hisH (RS86_02248, A0A0F0LNE2)
  5-[(5-phospho-1-deoxy-D-ribulos-1-ylimino)methylamino]-1-(5-phospho-beta-D-ribosyl)imidazole-4-carboxamide + L-glutamine = D-erythro-1-(imidazol-4-yl)glycerol 3-phosphate + 5-amino-1-(5-phospho-beta-D-ribosyl)imidazole-4-carboxamide + L-glutamate + H(+) [RHEA:24793]
  L-glutamine + H2O = L-glutamate + NH4(+) [RHEA:15889]
Step 6 of 9: imidazoleglycerol-phosphate dehydratase (EC 4.2.1.19). Genes: hisB (RL72_01116, A0A0F0L3T8), hisB (RS86_02247, A0A0F0LLB1)
  D-erythro-1-(imidazol-4-yl)glycerol 3-phosphate = 3-(imidazol-4-yl)-2-oxopropyl phosphate + H2O [RHEA:11040]
Step 7 of 9: histidinol-phosphate transaminase (EC 2.6.1.9). Genes: hisC (RL72_01117, A0A0F0KZ69), hisC (RS86_02246, A0A0F0LK57)
  L-histidinol phosphate + 2-oxoglutarate = 3-(imidazol-4-yl)-2-oxopropyl phosphate + L-glutamate [RHEA:23744]
Step 9 of 9: histidinol dehydrogenase (EC 1.1.1.23). Genes: hisD (RL72_03717, A0A0F0KAP4), hisD (RS86_02410, A0A0F0LIY2)
  L-histidinol + 2 NAD(+) + H2O = L-histidine + 2 NADH + 3 H(+) [RHEA:20641]

Not placed at a step:
Other members. Genes: hisE (RL72_03355, A0A0F0KDE7)
